FMN biosynthesis in Rhipicephalus pulchellus

Class: Cofactor biosynthesis. Proteins placed by automatic annotation (unreviewed entries).

Sub-pathway: FMN from riboflavin (ATP route)
Step 1 of 1: riboflavin kinase (EC 2.7.1.26). Genes: L7M0S8
  riboflavin + ATP = FMN + ADP + H(+) [RHEA:14357]
